IMP biosynthesis via de novo pathway in Syrrhaptes paradoxus

Class: Purine metabolism. Proteins placed by automatic annotation (unreviewed entries).

Sub-pathway: 5-amino-1-(5-phospho-D-ribosyl)imidazole-4-carboxamide from 5-amino-1-(5-phospho-D-ribosyl)imidazole-4-carboxylate
Step 2 of 2: adenylosuccinate lyase (EC 4.3.2.2). Genes: Adsl (SYRPAR_R08717, A0A7L3ARU3)
  N(6)-(1,2-dicarboxyethyl)-AMP = fumarate + AMP [RHEA:16853]
  (2S)-2-[5-amino-1-(5-phospho-beta-D-ribosyl)imidazole-4-carboxamido]succinate = 5-amino-1-(5-phospho-beta-D-ribosyl)imidazole-4-carboxamide + fumarate [RHEA:23920]

Sub-pathway: IMP from 5-formamido-1-(5-phospho-D-ribosyl)imidazole-4-carboxamide
Step 1 of 1: IMP cyclohydrolase (EC 3.5.4.10); phosphoribosylaminoimidazolecarboxamide formyltransferase (EC 2.1.2.3). Genes: Atic (SYRPAR_R13147, A0A7L3ACY4)
  IMP + H2O = 5-formamido-1-(5-phospho-D-ribosyl)imidazole-4-carboxamide [RHEA:18445]
  (6R)-10-formyltetrahydrofolate + 5-amino-1-(5-phospho-beta-D-ribosyl)imidazole-4-carboxamide = 5-formamido-1-(5-phospho-D-ribosyl)imidazole-4-carboxamide + (6S)-5,6,7,8-tetrahydrofolate [RHEA:22192]
  10-formyldihydrofolate + 5-amino-1-(5-phospho-beta-D-ribosyl)imidazole-4-carboxamide = 5-formamido-1-(5-phospho-D-ribosyl)imidazole-4-carboxamide + 7,8-dihydrofolate [RHEA:59144]

Sub-pathway: N(1)-(5-phospho-D-ribosyl)glycinamide from 5-phospho-alpha-D-ribose 1-diphosphate
Step 1 of 2: amidophosphoribosyltransferase (EC 2.4.2.14). Genes: Ppat (SYRPAR_R03081, A0A7L3AUD4)
  5-phospho-beta-D-ribosylamine + L-glutamate + diphosphate = 5-phospho-alpha-D-ribose 1-diphosphate + L-glutamine + H2O [RHEA:14905]

Not placed at a step:
Other members. Genes: Gart_0 (SYRPAR_R10230, A0A7L3ANS0), Airc (SYRPAR_R04447, A0A7L3AY21)
